Fatty acid beta-oxidation in Acinetobacter silvestris

Class: Lipid metabolism. Proteins placed by automatic annotation (unreviewed entries).

Member: enoyl-CoA hydratase (EC 4.2.1.17); 3-hydroxyacyl-CoA dehydrogenase (EC 1.1.1.35); 3-hydroxybutyryl-CoA epimerase (EC 5.1.2.3); Delta(3)-Delta(2)-enoyl-CoA isomerase (EC 5.3.3.8). Genes: fadB (B9T28_00660, A0A1Y3CPV6)
  a (3S)-3-hydroxyacyl-CoA = a (2E)-enoyl-CoA + H2O [RHEA:16105]
  a (3S)-3-hydroxyacyl-CoA + NAD(+) = a 3-oxoacyl-CoA + NADH + H(+) [RHEA:22432]
  a 4-saturated-(3S)-3-hydroxyacyl-CoA = a (3E)-enoyl-CoA + H2O [RHEA:20724]
  (3S)-3-hydroxybutanoyl-CoA = (3R)-3-hydroxybutanoyl-CoA [RHEA:21760]
  a (3E)-enoyl-CoA = a 4-saturated (2E)-enoyl-CoA [RHEA:45228]
  a (3Z)-enoyl-CoA = a 4-saturated (2E)-enoyl-CoA [RHEA:45900]
Member: long-chain-acyl-CoA dehydrogenase (EC 1.3.8.8); medium-chain acyl-CoA dehydrogenase (EC 1.3.8.7). Genes: B9T28_03140 (A0A1Y3CKS1)
  a long-chain 2,3-saturated fatty acyl-CoA + oxidized [electron-transfer flavoprotein] + H(+) = a long-chain (2E)-enoyl-CoA + reduced [electron-transfer flavoprotein] [RHEA:17721]
  a medium-chain 2,3-saturated fatty acyl-CoA + oxidized [electron-transfer flavoprotein] + H(+) = a medium-chain (2E)-enoyl-CoA + reduced [electron-transfer flavoprotein] [RHEA:14477]
Member: acetyl-CoA C-acyltransferase (EC 2.3.1.16). Genes: fadA (B9T28_00665, A0A1Y3CNJ4)
  an acyl-CoA + acetyl-CoA = a 3-oxoacyl-CoA + CoA [RHEA:21564]
Member: 3-hydroxyacyl-CoA dehydrogenase (EC 1.1.1.35). Genes: B9T28_13630 (A0A1Y3CDE0)
  a (3S)-3-hydroxyacyl-CoA + NAD(+) = a 3-oxoacyl-CoA + NADH + H(+) [RHEA:22432]
